Caprolactam degradation - Enterobacter kobei ENHKU01
KEGG pathway eno00930
Organism: Enterobacter kobei ENHKU01 (Prokaryotes > Bacteria > Enterobacteria > Enterobacter)
Derived from the reference map by orthology, which does not show that the pathway is active here.
Only part of this genome's gene assignments is listed here.
Class: Metabolism > Xenobiotics biodegradation and metabolism

[Reactions]
5-Carboxy-2-pentenoyl-CoA => (3S)-3-Hydroxyadipyl-CoA. 5-Carboxy-2-pentenoyl-CoA + H2O <=> (3S)-3-Hydroxyadipyl-CoA (R06942, EC 4.2.1.17). Catalysed by enoyl-CoA hydratase: ECENHK_10330; 3-hydroxyacyl-CoA dehydrogenase / enoyl-CoA hydratase / 3-hydroxybutyryl-CoA epimerase: fadJ (ECENHK_15745); 3-hydroxyacyl-CoA dehydrogenase / enoyl-CoA hydratase / 3-hydroxybutyryl-CoA epimerase / enoyl-CoA isomerase: fadB (ECENHK_21130).
(3S)-3-Hydroxyadipyl-CoA => 3-Oxoadipyl-CoA. (3S)-3-Hydroxyadipyl-CoA + NAD+ <=> 3-Oxoadipyl-CoA + NADH + H+ (R06941, EC 1.1.1.35). Catalysed by 3-hydroxyacyl-CoA dehydrogenase / enoyl-CoA hydratase / 3-hydroxybutyryl-CoA epimerase: fadJ; 3-hydroxyacyl-CoA dehydrogenase / enoyl-CoA hydratase / 3-hydroxybutyryl-CoA epimerase / enoyl-CoA isomerase: fadB.
